One subsystem of EMBL GEMs Rhodococcus defluvii Ca11, a genome-scale metabolic model of Rhodococcus defluvii Ca11: 50 reactions and 28 genes.
The model file names no subsystems; reactions are grouped by the subsystem or pathway that their identifiers have in BiGG, VMH, KEGG or MetaCyc, so a group may be only a fragment of its pathway.

1. Acyl-CoA dehydrogenase (butanoyl-CoA), EC 1.3.99.3
   Butanoyl-CoA + Flavin adenine dinucleotide oxidized <=> Crotonoyl-CoA + Flavin adenine dinucleotide reduced  (cytosol)
   Genes: WP_031936339.1 or WP_031938402.1 or WP_031938589.1 or WP_031939084.1 or WP_031939522.1 or WP_031940553.1

2. 3-hydroxyacyl-CoA dehydratase (3-hydroxybutanoyl-CoA), EC 4.2.1.55
   (S)-3-Hydroxybutanoyl-CoA <=> Crotonoyl-CoA + H2O  (cytosol)
   Genes: WP_031936797.1 or WP_031937175.1 or WP_031938399.1 or WP_031938823.1 or WP_031938998.1 or WP_031939950.1 or WP_031939955.1 or WP_031940761.1

3. Acyl-CoA dehydrogenase (hexanoyl-CoA), EC 1.3.99.3
   Flavin adenine dinucleotide oxidized + Hexanoyl-CoA (n-C6:0CoA) <=> Flavin adenine dinucleotide reduced + Trans-Hex-2-enoyl-CoA  (cytosol)
   Genes: WP_031936339.1 or WP_031938402.1 or WP_031938589.1 or WP_031939084.1 or WP_031939522.1 or WP_031940553.1

4. 3-hydroxyacyl-CoA dehydratase (3-hydroxyhexanoyl-CoA), EC 4.2.1.74
   (S)-3-Hydroxyhexanoyl-CoA <=> H2O + Trans-Hex-2-enoyl-CoA  (cytosol)
   Genes: WP_031936797.1 or WP_031937175.1 or WP_031938399.1 or WP_031938538.1 or WP_031938823.1 or WP_031938998.1 or WP_031939950.1 or WP_031939955.1 or WP_031940761.1

5. Acyl-CoA dehydrogenase (octanoyl-CoA), EC 1.3.99.3
   Flavin adenine dinucleotide oxidized + Octanoyl-CoA (n-C8:0CoA) <=> Flavin adenine dinucleotide reduced + Trans-Oct-2-enoyl-CoA  (cytosol)
   Genes: WP_031936339.1 or WP_031938402.1 or WP_031938589.1 or WP_031939084.1 or WP_031939522.1 or WP_031940553.1

6. 3-hydroxyacyl-CoA dehydratase (3-hydroxyoctanoyl-CoA), EC 4.2.1.74
   (S)-3-Hydroxyoctanoyl-CoA <=> H2O + Trans-Oct-2-enoyl-CoA  (cytosol)
   Genes: WP_031936797.1 or WP_031937175.1 or WP_031938399.1 or WP_031938538.1 or WP_031938823.1 or WP_031938998.1 or WP_031939950.1 or WP_031939955.1 or WP_031940761.1

7. Acyl-CoA dehydrogenase (dodecanoyl-CoA), EC 1.3.99.3
   Dodecanoyl-CoA (n-C12:0CoA) + Flavin adenine dinucleotide oxidized => Trans-Dodec-2-enoyl-CoA + Flavin adenine dinucleotide reduced  (cytosol)
   Genes: WP_031936339.1 or WP_031938402.1 or WP_031938589.1 or WP_031939084.1 or WP_031939522.1 or WP_031940553.1

8. 3-hydroxyacyl-CoA dehydratase (3-hydroxydodecanoyl-CoA), EC 4.2.1.74
   (S)-3-Hydroxydodecanoyl-CoA <=> Trans-Dodec-2-enoyl-CoA + H2O  (cytosol)
   Genes: WP_031936797.1 or WP_031937175.1 or WP_031938399.1 or WP_031938823.1 or WP_031938998.1 or WP_031939950.1 or WP_031939955.1 or WP_031940761.1

9. Acyl-CoA dehydrogenase (tetradecanoyl-CoA), EC 1.3.99.3
   Flavin adenine dinucleotide oxidized + Tetradecanoyl-CoA (n-C14:0CoA) <=> Flavin adenine dinucleotide reduced + Trans-Tetradec-2-enoyl-CoA  (cytosol)
   Genes: WP_031936339.1 or WP_031938402.1 or WP_031938589.1 or WP_031939084.1 or WP_031939522.1 or WP_031940553.1

10. 3-cis-2-trans-enoyl-CoA isomerase, EC 5.3.3.8
   Tetradecenoyl-CoA (n-C14:1CoA) <=> Trans-Tetradec-2-enoyl-CoA  (cytosol)
   Genes: WP_031936797.1 or WP_031937175.1 or WP_031938823.1 or WP_031938998.1 or WP_031939950.1 or WP_031939955.1 or WP_031940761.1

11. 3-hydroxyacyl-CoA dehydratase (3-hydroxytetradecanoyl-CoA), EC 4.2.1.74
   (S)-3-Hydroxytetradecanoyl-CoA <=> H2O + Trans-Tetradec-2-enoyl-CoA  (cytosol)
   Genes: WP_031936797.1 or WP_031937175.1 or WP_031938399.1 or WP_031938538.1 or WP_031938823.1 or WP_031938998.1 or WP_031939950.1 or WP_031939955.1 or WP_031940761.1

12. Acyl-CoA dehydrogenase (octadecanoyl-CoA)
   Flavin adenine dinucleotide oxidized + Stearoyl-CoA (n-C18:0CoA) <=> Flavin adenine dinucleotide reduced + Trans-Octadec-2-enoyl-CoA  (cytosol)
   Genes: WP_031936339.1 or WP_031938402.1 or WP_031938589.1 or WP_031939084.1 or WP_031939522.1 or WP_031940553.1

13. 3-cis-2-trans-enoyl-CoA isomerase, EC 5.3.3.8
   Octadecenoyl-CoA (n-C18:1CoA) <=> Trans-Octadec-2-enoyl-CoA  (cytosol)
   Genes: WP_031936797.1 or WP_031937175.1 or WP_031938823.1 or WP_031938998.1 or WP_031939950.1 or WP_031939955.1 or WP_031940761.1

14. 3-hydroxyacyl-CoA dehydratase (3-hydroxyoctadecanoyl-CoA), EC 4.2.1.134
   (S)-3-Hydroxyoctadecanoyl-CoA <=> H2O + Trans-Octadec-2-enoyl-CoA  (cytosol)
   Genes: WP_031936797.1 or WP_031937175.1 or WP_031938823.1 or WP_031938998.1 or WP_031939950.1 or WP_031939955.1 or WP_031940761.1

15. 3-cis-2-trans-enoyl-CoA isomerase, EC 5.3.3.8
   Hexadecenoyl-CoA (n-C16:1CoA) <=> Trans-Hexadec-2-enoyl-CoA  (cytosol)
   Genes: WP_031936797.1 or WP_031937175.1 or WP_031938823.1 or WP_031938998.1 or WP_031939950.1 or WP_031939955.1 or WP_031940761.1

16. Acyl-CoA dehydrogenase (hexadecanoyl-CoA), EC 1.3.99.3
   Flavin adenine dinucleotide oxidized + Palmitoyl-CoA (n-C16:0CoA) <=> Flavin adenine dinucleotide reduced + Trans-Hexadec-2-enoyl-CoA  (cytosol)
   Genes: WP_031936339.1 or WP_031938402.1 or WP_031938589.1 or WP_031939084.1 or WP_031939522.1 or WP_031940553.1

17. 3-hydroxyacyl-CoA dehydratase (3-hydroxyhexadecanoyl-CoA), EC 4.2.1.74
   (S)-3-Hydroxyhexadecanoyl-CoA <=> H2O + Trans-Hexadec-2-enoyl-CoA  (cytosol)
   Genes: WP_031936797.1 or WP_031937175.1 or WP_031938399.1 or WP_031938538.1 or WP_031938823.1 or WP_031938998.1 or WP_031939950.1 or WP_031939955.1 or WP_031940761.1

18. Acetyl-CoA C-acetyltransferase, EC 2.3.1.9
   2 Acetyl-CoA <=> Acetoacetyl-CoA + Coenzyme A  (cytosol)
   Genes: WP_031936343.1 or WP_031937165.1 or WP_031937361.1 or WP_031937803.1 or WP_031937868.1 or WP_031939829.1 or WP_031939994.1 or WP_031940439.1

19. 3-hydroxyacyl-CoA dehydrogenase (acetoacetyl-CoA), EC 1.1.1.35
   Acetoacetyl-CoA + H+ + Nicotinamide adenine dinucleotide - reduced <=> (S)-3-Hydroxybutanoyl-CoA + Nicotinamide adenine dinucleotide  (cytosol)
   Genes: WP_031939955.1 or WP_031940761.1

20. 3-hydroxyacyl-CoA dehydrogenase (acetoacetyl-CoA), EC 1.1.1.35
   (S)-3-Hydroxybutanoyl-CoA + Nicotinamide adenine dinucleotide => Acetoacetyl-CoA + H+ + Nicotinamide adenine dinucleotide - reduced  (cytosol)
   Genes: WP_031937173.1 or WP_031939955.1 or WP_031940761.1

21. 3-ketoacyl-CoA thiolase, EC 2.3.1.9
   Acetoacetyl-CoA + Coenzyme A => 2 Acetyl-CoA  (cytosol)
   Genes: WP_031936343.1 or WP_031940439.1

22. Acetyl-CoA C-acyltransferase (butanoyl-CoA) (r), EC 2.3.1.9
   Acetyl-CoA + Butanoyl-CoA <=> 3-Oxohexanoyl-CoA + Coenzyme A  (cytosol)
   Genes: WP_031936343.1 or WP_031937165.1 or WP_031937361.1 or WP_031939994.1 or WP_031940439.1

23. 3-hydroxyacyl-CoA dehydrogenase (3-oxohexanoyl-CoA), EC 1.1.1.35
   3-Oxohexanoyl-CoA + H+ + Nicotinamide adenine dinucleotide - reduced <=> (S)-3-Hydroxyhexanoyl-CoA + Nicotinamide adenine dinucleotide  (cytosol)
   Genes: WP_031939955.1 or WP_031940761.1

24. 3-hydroxyacyl-CoA dehydrogenase (3-oxohexanoyl-CoA), EC 1.1.1.35
   (S)-3-Hydroxyhexanoyl-CoA + Nicotinamide adenine dinucleotide => 3-Oxohexanoyl-CoA + H+ + Nicotinamide adenine dinucleotide - reduced  (cytosol)
   Genes: WP_031937173.1 or WP_031939955.1 or WP_031940761.1

25. Acetyl-CoA C-acyltransferase (hexanoyl-CoA) (r), EC 2.3.1.9
   Acetyl-CoA + Hexanoyl-CoA (n-C6:0CoA) <=> 3-Oxooctanoyl-CoA + Coenzyme A  (cytosol)
   Genes: WP_031936343.1 or WP_031937165.1 or WP_031939994.1 or WP_031940439.1

26. 3-hydroxyacyl-CoA dehydrogenase (3-oxooctanoyl-CoA), EC 1.1.1.35
   3-Oxooctanoyl-CoA + H+ + Nicotinamide adenine dinucleotide - reduced <=> (S)-3-Hydroxyoctanoyl-CoA + Nicotinamide adenine dinucleotide  (cytosol)
   Genes: WP_031939955.1 or WP_031940761.1

27. 3-hydroxyacyl-CoA dehydrogenase (3-oxooctanoyl-CoA), EC 1.1.1.35
   (S)-3-Hydroxyoctanoyl-CoA + Nicotinamide adenine dinucleotide => 3-Oxooctanoyl-CoA + H+ + Nicotinamide adenine dinucleotide - reduced  (cytosol)
   Genes: WP_031937173.1 or WP_031939955.1 or WP_031940761.1

28. Acetyl-CoA C-acyltransferase (octanoyl-CoA) (r), EC 2.3.1.9
   Acetyl-CoA + Octanoyl-CoA (n-C8:0CoA) <=> 3-Oxodecanoyl-CoA + Coenzyme A  (cytosol)
   Genes: WP_031936343.1 or WP_031937165.1 or WP_031939994.1 or WP_031940439.1

29. 3-hydroxyacyl-CoA dehydrogenase (3-oxodecanoyl-CoA), EC 1.1.1.35
   3-Oxodecanoyl-CoA + H+ + Nicotinamide adenine dinucleotide - reduced <=> (S)-3-Hydroxydecanoyl-CoA + Nicotinamide adenine dinucleotide  (cytosol)
   Genes: WP_031939955.1 or WP_031940761.1

30. 3-hydroxyacyl-CoA dehydratase (3-hydroxydecanoyl-CoA), EC 4.2.1.74
   (S)-3-Hydroxydecanoyl-CoA <=> Trans-Dec-2-enoyl-CoA + H2O  (cytosol)
   Genes: WP_031936797.1 or WP_031937175.1 or WP_031938399.1 or WP_031938538.1 or WP_031938823.1 or WP_031938998.1 or WP_031939950.1 or WP_031939955.1 or WP_031940761.1

31. Acyl-CoA dehydrogenase (decanoyl-CoA), EC 1.3.99.3
   Decanoyl-CoA (n-C10:0CoA) + Flavin adenine dinucleotide oxidized <=> Trans-Dec-2-enoyl-CoA + Flavin adenine dinucleotide reduced  (cytosol)
   Genes: WP_031936339.1 or WP_031938402.1 or WP_031938589.1 or WP_031939084.1 or WP_031939522.1 or WP_031940553.1

32. 3-hydroxyacyl-CoA dehydrogenase (3-oxodecanoyl-CoA), EC 1.1.1.35
   (S)-3-Hydroxydecanoyl-CoA + Nicotinamide adenine dinucleotide => 3-Oxodecanoyl-CoA + H+ + Nicotinamide adenine dinucleotide - reduced  (cytosol)
   Genes: WP_031937173.1 or WP_031939955.1 or WP_031940761.1

33. Acetyl-CoA C-acyltransferase (dodecanoyl-CoA) (r), EC 2.3.1.9
   Acetyl-CoA + Dodecanoyl-CoA (n-C12:0CoA) <=> 3-Oxotetradecanoyl-CoA + Coenzyme A  (cytosol)
   Genes: WP_031936343.1 or WP_031937165.1 or WP_031939994.1 or WP_031940439.1

34. 3-hydroxyacyl-CoA dehydrogenase (3-oxotetradecanoyl-CoA), EC 1.1.1.35
   3-Oxotetradecanoyl-CoA + H+ + Nicotinamide adenine dinucleotide - reduced <=> (S)-3-Hydroxytetradecanoyl-CoA + Nicotinamide adenine dinucleotide  (cytosol)
   Genes: WP_031939955.1 or WP_031940761.1

35. 3-hydroxyacyl-CoA dehydrogenase (3-oxotetradecanoyl-CoA), EC 1.1.1.35
   (S)-3-Hydroxytetradecanoyl-CoA + Nicotinamide adenine dinucleotide => 3-Oxotetradecanoyl-CoA + H+ + Nicotinamide adenine dinucleotide - reduced  (cytosol)
   Genes: WP_031937173.1 or WP_031939955.1 or WP_031940761.1

36. Acetyl-CoA C-acyltransferase (tetradecanoyl-CoA) (r), EC 2.3.1.9
   Acetyl-CoA + Tetradecanoyl-CoA (n-C14:0CoA) <=> 3-Oxohexadecanoyl-CoA + Coenzyme A  (cytosol)
   Genes: WP_031936343.1 or WP_031937165.1 or WP_031939994.1 or WP_031940439.1

37. 3-hydroxyacyl-CoA dehydrogenase (3-oxohexadecanoyl-CoA), EC 1.1.1.35
   3-Oxohexadecanoyl-CoA + H+ + Nicotinamide adenine dinucleotide - reduced <=> (S)-3-Hydroxyhexadecanoyl-CoA + Nicotinamide adenine dinucleotide  (cytosol)
   Genes: WP_031939955.1 or WP_031940761.1

38. 3-hydroxyacyl-CoA dehydrogenase (3-oxohexadecanoyl-CoA), EC 1.1.1.35
   (S)-3-Hydroxyhexadecanoyl-CoA + Nicotinamide adenine dinucleotide => 3-Oxohexadecanoyl-CoA + H+ + Nicotinamide adenine dinucleotide - reduced  (cytosol)
   Genes: WP_031937173.1 or WP_031939955.1 or WP_031940761.1

39. Acetyl-CoA acyltransferase (hexadecanoyl-CoA), (r)
   3-Oxooctadecanoyl-CoA + Coenzyme A <=> Acetyl-CoA + Palmitoyl-CoA (n-C16:0CoA)  (cytosol)
   Genes: WP_031936343.1 or WP_031937165.1 or WP_031940439.1

40. Acetyl-CoA carboxylase, EC 6.4.1.2
   Acetyl-CoA + ATP + Bicarbonate => ADP + H+ + Malonyl-CoA + Phosphate  (cytosol)
   Genes: WP_031938563.1 and WP_031938835.1

41. Malonyl-CoA-ACP transacylase, EC 2.3.1.86
   Acyl carrier protein + Malonyl-CoA <=> Coenzyme A + Malonyl-[acyl-carrier protein]  (cytosol)
   Genes: WP_031936304.1

42. Beta-ketoacyl-ACP synthase, EC 2.3.1.86
   Acetyl-ACP + H+ + Malonyl-[acyl-carrier protein] => Acyl carrier protein + Acetoacetyl-ACP + CO2  (cytosol)
   Genes: WP_031939169.1

43. Acetyl-CoA ACP transacylase, EC 2.3.1.86
   Acyl carrier protein + Acetyl-CoA <=> Acetyl-ACP + Coenzyme A  (cytosol)
   Genes: WP_031939169.1

44. Beta-ketoacyl-ACP synthase (2), EC 2.3.1.180
   Acetyl-CoA + H+ + Malonyl-[acyl-carrier protein] => Acetoacetyl-ACP + CO2 + Coenzyme A  (cytosol)
   Genes: WP_031939169.1

45. Malonyl-ACP decarboxylase, EC 4.1.1.87
   H+ + Malonyl-[acyl-carrier protein] => Acetyl-ACP + CO2  (cytosol)
   Genes: WP_031939169.1

46. Acetyl-CoA C-acyltransferase (decanoyl-CoA) (r), EC 2.3.1.9
   3-Oxododecanoyl-CoA + Coenzyme A => Acetyl-CoA + Decanoyl-CoA (n-C10:0CoA)  (cytosol)
   Genes: WP_031936343.1 or WP_031937165.1 or WP_031939994.1 or WP_031940439.1

47. 3-hydroxyacyl-CoA dehydrogenase (3-oxododecanoyl-CoA), EC 1.1.1.35
   3-Oxododecanoyl-CoA + H+ + Nicotinamide adenine dinucleotide - reduced <=> (S)-3-Hydroxydodecanoyl-CoA + Nicotinamide adenine dinucleotide  (cytosol)
   Genes: WP_031939955.1 or WP_031940761.1

48. 3-hydroxyacyl-CoA dehydrogenase (3-oxododecanoyl-CoA), EC 1.1.1.35
   (S)-3-Hydroxydodecanoyl-CoA + Nicotinamide adenine dinucleotide => 3-Oxododecanoyl-CoA + H+ + Nicotinamide adenine dinucleotide - reduced  (cytosol)
   Genes: WP_031937173.1 or WP_031939955.1 or WP_031940761.1

49. 3-hydroxyacyl-CoA dehydrogenase (3-oxooctadecanoyl-CoA), peroxisomal, EC 1.1.1.35
   3-Oxooctadecanoyl-CoA + H+ + Nicotinamide adenine dinucleotide - reduced <=> (S)-3-Hydroxyoctadecanoyl-CoA + Nicotinamide adenine dinucleotide  (cytosol)
   Genes: WP_031939955.1 or WP_031940761.1

50. 3-hydroxyacyl-CoA dehydrogenase (3-oxooctadecanoyl-CoA), EC 1.1.1.35
   (S)-3-Hydroxyoctadecanoyl-CoA + Nicotinamide adenine dinucleotide => 3-Oxooctadecanoyl-CoA + H+ + Nicotinamide adenine dinucleotide - reduced  (cytosol)
   Genes: WP_031939955.1 or WP_031940761.1

Subsystem: Membrane Lipid Metabolism